Organism: Cephaloticoccus capnophilus. Proteins placed by automatic annotation (unreviewed entries).

Sub-pathway: L-glutamate 5-semialdehyde from L-glutamate
Step 1 of 2: glutamate 5-kinase (EC 2.7.2.11). Genes: proB (AXK12_06360, A0A139SK45)
  L-glutamate + ATP = L-glutamyl 5-phosphate + ADP [RHEA:14877]
Step 2 of 2: glutamate-5-semialdehyde dehydrogenase (EC 1.2.1.41). Genes: proA (AXK12_05195, A0A139SLE1)
  L-glutamate 5-semialdehyde + phosphate + NADP(+) = L-glutamyl 5-phosphate + NADPH + H(+) [RHEA:19541]

Sub-pathway: L-proline from L-glutamate 5-semialdehyde
Step 1 of 1: pyrroline-5-carboxylate reductase (EC 1.5.1.2). Genes: proC (AXK12_08315, A0A139SHG5)
  L-proline + NAD(+) = (S)-1-pyrroline-5-carboxylate + NADH + 2 H(+) [RHEA:14105]
  L-proline + NADP(+) = (S)-1-pyrroline-5-carboxylate + NADPH + 2 H(+) [RHEA:14109]

Pathway: L-proline biosynthesis (amino-acid biosynthesis) in Cephaloticoccus capnophilus.
